L-phenylalanine degradation in Flagellimonas pacifica

Class: Amino-acid degradation. Proteins placed by automatic annotation (unreviewed entries).

Other members. Genes: SAMN06265377_2917 (A0A285MZ60)
